PlantSEED subsystem: Sphingolipid biosynthesis

Organism: Carica papaya. PlantSEED functional roles with their genes and reactions; genes were assigned by protein similarity to curated Arabidopsis enzymes.

Serine palmitoyltransferase (EC 2.3.1.50)
  genes: evm.model.supercontig_70.85
  L-Serine + H+ + Palmitoyl-CoA <=> CoA + CO2 + 3-Dehydrosphinganine
3-dehydrosphinganine reductase (EC 1.1.1.102)
  genes: evm.model.supercontig_125.28
  NADP + Sphinganine <=> NADPH + H+ + 3-Dehydrosphinganine
Sphinganine kinase (EC 2.7.1.91)
  genes: evm.model.supercontig_1170.1
  ATP + Sphinganine <=> ADP + H+ + Sphinganine 1-phosphate
Sphinganine C(4)-monooxygenase (EC 1.14.13.169)
  genes: evm.model.supercontig_128.15, evm.model.supercontig_26.131, evm.model.supercontig_26.133
  NADPH + O2 + H+ + Sphinganine => H2O + NADP + Phytosphingosine
Dihydrosphingosine delta-4 desaturase (EC 1.14.99.-)
  genes: evm.model.supercontig_27.60
  Glucosyl-Ceramides <=> 2 H+ + Glucosyl-Cermaides
Inositol-phosphorylceramide synthase (EC 2.7.8.-)
  genes: evm.model.supercontig_112.97, evm.model.supercontig_56.76
  L-1-phosphatidyl-inositols + Plant-Ceramides-I <=> 1,2-Diacyl-sn-glycerol + Inositolphosphoryl-Ceramides
Delta-8-sphingolipid desaturase (EC 1.14.19.4)
  genes: evm.model.supercontig_7.179, evm.model.supercontig_11.51
  Plant-Ceramides-III <=> 2 H+ + Plant-Ceramides-IV
Ceramide kinase (EC 2.7.1.138)
  genes: evm.model.supercontig_13.271
  ATP + Plant-Ceramides-I <=> ADP + H+ + Plant-Ceramide-Phosphate

Class: Lipids

MetaCyc pathways covered: sphingolipid biosynthesis (plants)